Lysine biosynthesis in Candidatus Symbiobacter mobilis CR

Genome GCF_000477435.1 (Betaproteobacteria); 10 of 12 orthologous groups present.

- MetL1, Aspartate kinase (COG0527; EC 2.7.2.4): CENROD_RS02760 (WP_041193210.1, 422 aa)
- Asd, Aspartate-semialdehyde dehydrogenase (COG0136; EC 1.2.1.11): CENROD_RS11070 (WP_022776397.1, 392 aa)
- DapA, 4-hydroxy-tetrahydrodipicolinate synthase (COG0329; EC 4.3.3.7): CENROD_RS00680 (WP_022771129.1, 297 aa)
- DapB, 4-hydroxy-tetrahydrodipicolinate reductase (COG0289; EC 1.17.1.8): CENROD_RS11260 (WP_022776496.1, 274 aa)
- DapD, Tetrahydrodipicolinate N-succinyltransferase (COG2171; EC 2.3.1.117): CENROD_RS02450 (WP_022771496.1, 274 aa)
- DapF, Diaminopimelate epimerase (COG0253; EC 5.1.1.7): CENROD_RS11590 (WP_041194775.1, 313 aa)
- LysA, Diaminopimelate decarboxylase (COG0019; EC 4.1.1.20): CENROD_RS00520 (WP_238551791.1, 435 aa)
- ARO8, 2-aminoadipate aminotransferase (COG1167; EC 2.6.1.39): CENROD_RS04465 (WP_022771916.1, 420 aa)
- LysX, LysW-2-aminoadipate ligase (COG0189; EC 6.3.2.43): CENROD_RS11835 (WP_022776615.1, 467 aa)
- Saccharopine reductase, EC 1.5.1.10 (COG1748): CENROD_RS05455 (WP_022772209.1, 368 aa)
Not found in this genome: AbgB (COG1473), Lys2b (COG3320)
